Guanine degradation in Leishmania tarentolae

Class: Purine metabolism. Proteins placed by automatic annotation (unreviewed entries).

Sub-pathway: xanthine from guanine
Step 1 of 1: guanine deaminase (EC 3.5.4.3). Genes: LtaPh_2909300 (A0A640KM65)
  guanine + H2O + H(+) = xanthine + NH4(+) [RHEA:14665]
